Cytoskeleton organisation > nuclear dynamics > nuclear envelope to cytoskeleton bridging > actin cytoskeleton connecting factor (SINE)
Trifolium pratense, MapMan bin assignment (PLAZA 5.0)

Identifier: 20.4.1.1
Parent bin: Cytoskeleton organisation > nuclear dynamics > nuclear envelope to cytoskeleton bridging

Genes assigned to this bin (1):
- TPR.G34626
